# Nutrient uptake > sulfur assimilation > sulfate assimilation > adenosine phosphosulfate kinase (APK)

Organism: Trifolium pratense
Source: MapMan bin assignment (PLAZA 5.0)

Genes assigned to this bin (3):
- TPR.G24229
- TPR.G34854
- TPR.G5859

Identifier: 25.2.1.2
Parent bin: Nutrient uptake > sulfur assimilation > sulfate assimilation
